Novobiocin biosynthesis - Fischerella sp. NIES-3754
KEGG pathway fis00401
Organism: Fischerella sp. NIES-3754 (Prokaryotes > Bacteria > Cyanobacteriota > Fischerella)
Genes are placed on KEGG's reference pathway by orthology. The organism may not use every step.
Class: Metabolism > Biosynthesis of other secondary metabolites

Reactions
  L-Tyrosine <=> 3-(4-Hydroxyphenyl)pyruvate. L-Tyrosine + 2-Oxoglutarate <=> 3-(4-Hydroxyphenyl)pyruvate + L-Glutamate (R00734, EC 2.6.1.1, 2.6.1.9). Catalysed by aspartate aminotransferase: FIS3754_30200; histidinol-phosphate aminotransferase: FIS3754_06120.
